[NiFe] hydrogenase maturation in Desulfobulbus oralis

Class: Protein modification. Proteins placed by automatic annotation (unreviewed entries).

Member. Genes: CAY53_12170 (A0A2L1GR73)
  C-terminal L-cysteinyl-[HypE protein] + carbamoyl phosphate + ATP + H2O = C-terminal S-carboxamide-L-cysteinyl-[HypE protein] + AMP + phosphate + diphosphate + H(+) [RHEA:55636]
